One subsystem of AGORA2 Alcaligenes faecalis ZD02, a genome-scale metabolic model of Alcaligenes faecalis ZD02, version 2.01: 18 reactions and 4 genes.

1. Hydrolysis of L-alanyl-L-aspartate, EC 3.4.11.23
   L-alanyl-L-aspartate + H2O <=> L-alanine + L-aspartate  (cytosol)
   Genes: (Alcaligenes_faecalis_ZD02__.RAST.CDS.96 or Alcaligenes_faecalis_ZD02__.RAST.CDS.1439) or Alcaligenes_faecalis_ZD02__.RAST.CDS.659 or Alcaligenes_faecalis_ZD02__.RAST.CDS.589
   MetaNetX MNXR63966

2. Hydrolysis of L-alanyl-L-glutamine, EC 3.4.11.23
   L-alanyl-L-glutamine + H2O <=> L-alanine + L-glutamine  (cytosol)
   Genes: (Alcaligenes_faecalis_ZD02__.RAST.CDS.1439 or Alcaligenes_faecalis_ZD02__.RAST.CDS.96) or Alcaligenes_faecalis_ZD02__.RAST.CDS.659 or Alcaligenes_faecalis_ZD02__.RAST.CDS.589
   MetaNetX MNXR63967

3. Hydrolysis of L-alanyl-L-glutamate, EC 3.4.11.23
   L-alanyl-L-glutamate + H2O <=> L-alanine + L-glutamate  (cytosol)
   Genes: (Alcaligenes_faecalis_ZD02__.RAST.CDS.1439 or Alcaligenes_faecalis_ZD02__.RAST.CDS.96) or Alcaligenes_faecalis_ZD02__.RAST.CDS.659 or Alcaligenes_faecalis_ZD02__.RAST.CDS.589
   MetaNetX MNXR46338

4. Hydrolysis of L-alanylglycine, EC 3.4.11.23
   L-alanylglycine + H2O <=> L-alanine + Glycine  (cytosol)
   Genes: (Alcaligenes_faecalis_ZD02__.RAST.CDS.1439 or Alcaligenes_faecalis_ZD02__.RAST.CDS.96) or Alcaligenes_faecalis_ZD02__.RAST.CDS.659 or Alcaligenes_faecalis_ZD02__.RAST.CDS.589
   MetaNetX MNXR63968

5. Hydrolysis of L-alanyl-L-histidine, EC 3.4.11.23
   L-alanyl-L-histidine + H2O <=> L-alanine + L-histidine  (cytosol)
   Genes: (Alcaligenes_faecalis_ZD02__.RAST.CDS.96 or Alcaligenes_faecalis_ZD02__.RAST.CDS.1439) or Alcaligenes_faecalis_ZD02__.RAST.CDS.659 or Alcaligenes_faecalis_ZD02__.RAST.CDS.589
   MetaNetX MNXR63969

6. Hydrolysis of L-alanyl-L-leucine, EC 3.4.11.23
   L-alanyl-L-leucine + H2O <=> L-alanine + L-leucine  (cytosol)
   Genes: (Alcaligenes_faecalis_ZD02__.RAST.CDS.96 or Alcaligenes_faecalis_ZD02__.RAST.CDS.1439) or Alcaligenes_faecalis_ZD02__.RAST.CDS.659 or Alcaligenes_faecalis_ZD02__.RAST.CDS.589
   MetaNetX MNXR14387

7. Hydrolysis of L-alanyl-L-threonine, EC 3.4.11.23
   L-alanyl-L-threonine + H2O <=> L-alanine + L-threonine  (cytosol)
   Genes: (Alcaligenes_faecalis_ZD02__.RAST.CDS.1439 or Alcaligenes_faecalis_ZD02__.RAST.CDS.96) or Alcaligenes_faecalis_ZD02__.RAST.CDS.659 or Alcaligenes_faecalis_ZD02__.RAST.CDS.589
   MetaNetX MNXR80879

8. Hydrolysis of L-methionyl-L-alanine, EC 3.4.11.23
   H2O + L-methionyl-L-alanine <=> L-alanine + L-methionine  (cytosol)
   Genes: (Alcaligenes_faecalis_ZD02__.RAST.CDS.96 or Alcaligenes_faecalis_ZD02__.RAST.CDS.1439) or Alcaligenes_faecalis_ZD02__.RAST.CDS.659 or Alcaligenes_faecalis_ZD02__.RAST.CDS.589
   MetaNetX MNXR80876

9. Hydrolysis of Glycyl-L-methionine, EC 3.4.11.23
   Glycyl-L-methionine + H2O <=> Glycine + L-methionine  (cytosol)
   Genes: (Alcaligenes_faecalis_ZD02__.RAST.CDS.96 or Alcaligenes_faecalis_ZD02__.RAST.CDS.1439) or Alcaligenes_faecalis_ZD02__.RAST.CDS.659 or Alcaligenes_faecalis_ZD02__.RAST.CDS.589
   MetaNetX MNXR63965

10. Hydrolysis of Glycyl-L-asparagine, EC 3.4.11.23
   Glycyl-L-asparagine + H2O <=> L-asparagine + Glycine  (cytosol)
   Genes: (Alcaligenes_faecalis_ZD02__.RAST.CDS.96 or Alcaligenes_faecalis_ZD02__.RAST.CDS.1439) or Alcaligenes_faecalis_ZD02__.RAST.CDS.659 or Alcaligenes_faecalis_ZD02__.RAST.CDS.589
   MetaNetX MNXR63971

11. Hydrolysis of Glycyl-L-aspartate, EC 3.4.11.23
   Glycyl-L-aspartate + H2O <=> L-aspartate + Glycine  (cytosol)
   Genes: (Alcaligenes_faecalis_ZD02__.RAST.CDS.1439 or Alcaligenes_faecalis_ZD02__.RAST.CDS.96) or Alcaligenes_faecalis_ZD02__.RAST.CDS.659 or Alcaligenes_faecalis_ZD02__.RAST.CDS.589
   MetaNetX MNXR63975

12. Hydrolysis of Glycyl-L-glutamine, EC 3.4.11.23
   Glycyl-L-glutamine + H2O <=> L-glutamine + Glycine  (cytosol)
   Genes: (Alcaligenes_faecalis_ZD02__.RAST.CDS.96 or Alcaligenes_faecalis_ZD02__.RAST.CDS.1439) or Alcaligenes_faecalis_ZD02__.RAST.CDS.659 or Alcaligenes_faecalis_ZD02__.RAST.CDS.589
   MetaNetX MNXR63972

13. Hydrolysis of Glycyl-L-glutamate, EC 3.4.11.23
   Glycyl-L-glutamate + H2O <=> L-glutamate + Glycine  (cytosol)
   Genes: (Alcaligenes_faecalis_ZD02__.RAST.CDS.96 or Alcaligenes_faecalis_ZD02__.RAST.CDS.1439) or Alcaligenes_faecalis_ZD02__.RAST.CDS.659 or Alcaligenes_faecalis_ZD02__.RAST.CDS.589
   MetaNetX MNXR63973

14. Hydrolysis of Glycylleucine, EC 3.4.11.2
   Glycylleucine + H2O <=> Glycine + L-leucine  (cytosol)
   Genes: (Alcaligenes_faecalis_ZD02__.RAST.CDS.96 or Alcaligenes_faecalis_ZD02__.RAST.CDS.1439) or Alcaligenes_faecalis_ZD02__.RAST.CDS.659 or Alcaligenes_faecalis_ZD02__.RAST.CDS.589
   MetaNetX MNXR100349

15. Hydrolysis of Glycylphenylalanine, EC 3.4.11.2
   Glycylphenylalanine + H2O <=> Glycine + L-phenylalanine  (cytosol)
   Genes: (Alcaligenes_faecalis_ZD02__.RAST.CDS.1439 or Alcaligenes_faecalis_ZD02__.RAST.CDS.96) or Alcaligenes_faecalis_ZD02__.RAST.CDS.659 or Alcaligenes_faecalis_ZD02__.RAST.CDS.589
   MetaNetX MNXR100357

16. Hydrolysis of Prolylglycine, EC 3.4.13.18
   Glycylproline + H2O <=> Glycine + L-proline  (cytosol)
   Genes: (Alcaligenes_faecalis_ZD02__.RAST.CDS.1439 or Alcaligenes_faecalis_ZD02__.RAST.CDS.96) or Alcaligenes_faecalis_ZD02__.RAST.CDS.659 or Alcaligenes_faecalis_ZD02__.RAST.CDS.589
   MetaNetX MNXR100360

17. Hydrolysis of Glycyl-L-tyrosine, EC 3.4.11.23
   Glycyl-L-tyrosine + H2O <=> Glycine + L-tyrosine  (cytosol)
   Genes: (Alcaligenes_faecalis_ZD02__.RAST.CDS.96 or Alcaligenes_faecalis_ZD02__.RAST.CDS.1439) or Alcaligenes_faecalis_ZD02__.RAST.CDS.659 or Alcaligenes_faecalis_ZD02__.RAST.CDS.589
   MetaNetX MNXR29607

18. Gly-Cys aminopeptidase
   Gly-Cys + H2O => L-cysteine + Glycine  (cytosol)
   Genes: (Alcaligenes_faecalis_ZD02__.RAST.CDS.1439 or Alcaligenes_faecalis_ZD02__.RAST.CDS.96) or Alcaligenes_faecalis_ZD02__.RAST.CDS.659 or Alcaligenes_faecalis_ZD02__.RAST.CDS.589
   MetaNetX MNXR29604

Genes: Alcaligenes_faecalis_ZD02__.RAST.CDS.96, Alcaligenes_faecalis_ZD02__.RAST.CDS.1439, Alcaligenes_faecalis_ZD02__.RAST.CDS.659, Alcaligenes_faecalis_ZD02__.RAST.CDS.589

Subsystem: Peptide metabolism